Pyridoxal 5'-phosphate salvage in Streptomyces violaceusniger

Class: Cofactor metabolism. Proteins placed by automatic annotation (unreviewed entries).

Sub-pathway: pyridoxal 5'-phosphate from pyridoxine 5'-phosphate
Step 1 of 1: pyridoxal 5'-phosphate synthase (EC 1.4.3.5). Genes: pdxH_1 (SVIO_051310, A0A4D4L7K7)
  pyridoxine 5'-phosphate + O2 = pyridoxal 5'-phosphate + H2O2 [RHEA:15149]
  pyridoxamine 5'-phosphate + O2 + H2O = pyridoxal 5'-phosphate + H2O2 + NH4(+) [RHEA:15817]
